Amino acid metabolism > biosynthesis > shikimate family > tryptophan > tryptophan synthase heterodimer > subunit alpha
Marchantia polymorpha, MapMan bin assignment (PLAZA 5.0)

Identifier: 4.1.5.3.5.1
Parent bin: Amino acid metabolism > biosynthesis > shikimate family > tryptophan > tryptophan synthase heterodimer

Genes assigned to this bin (1):
- Mapoly0113s0061
